Organism: Chimaeribacter coloradensis. Proteins placed by automatic annotation (unreviewed entries).

Member: pyruvate, water dikinase (EC 2.7.9.2). Genes: CYR32_01985 (A0A2N5EDB7)
  pyruvate + ATP + H2O = phosphoenolpyruvate + AMP + phosphate + 2 H(+) [RHEA:11364]
Member: glucose-6-phosphate isomerase (EC 5.3.1.9). Genes: pgi (CYR32_16015, A0A2N5DXC1)
  alpha-D-glucose 6-phosphate = beta-D-fructose 6-phosphate [RHEA:11816]
Member: triose-phosphate isomerase (EC 5.3.1.1). Genes: tpiA (CYR32_17470, A0A2N5DVR4)
  D-glyceraldehyde 3-phosphate = dihydroxyacetone phosphate [RHEA:18585]
Member: phosphoenolpyruvate carboxykinase (ATP) (EC 4.1.1.49). Genes: pckA (CYR32_08240, A0A2N5E6R5)
  oxaloacetate + ATP = phosphoenolpyruvate + ADP + CO2 [RHEA:18617]

Pathway: gluconeogenesis (carbohydrate biosynthesis) in Chimaeribacter coloradensis.
